# Vesicle trafficking > anterograde trafficking > vesicle tethering > TRAPP-I tethering complex > component TRAPPC4/TRS23

Organism: Beta vulgaris subsp. vulgaris
Source: MapMan bin assignment (MapMan store resource 534)

Genes assigned to this bin (2):
- bv4_079960_txhj
- bv1_020430_xmzm

Identifier: 22.1.3.1.4
Parent bin: Vesicle trafficking > anterograde trafficking > vesicle tethering > TRAPP-I tethering complex
